IMP biosynthesis via salvage pathway in Mycobacterium senuense

Class: Purine metabolism. Proteins placed by automatic annotation (unreviewed entries).

Sub-pathway: IMP from hypoxanthine
Step 1 of 1: hypoxanthine phosphoribosyltransferase (EC 2.4.2.8). Genes: hpt (MSEN_27400, A0A7I9XNA0)
  IMP + diphosphate = hypoxanthine + 5-phospho-alpha-D-ribose 1-diphosphate [RHEA:17973]
  GMP + diphosphate = guanine + 5-phospho-alpha-D-ribose 1-diphosphate [RHEA:25424]
